Fatty Acid Metabolism in Streptomyces aurantiacus NRRL ISP 5412
Subsystem of EMBL GEMs Streptomyces aurantiacus NRRL ISP 5412, a genome-scale metabolic model of Streptomyces aurantiacus NRRL ISP 5412. It holds 10 reactions and 7 genes.
The model file names no subsystems; reactions are grouped by the subsystem or pathway that their identifiers have in BiGG, VMH, KEGG or MetaCyc, so a group may be only a fragment of its pathway.

1. Stearoyl CoA desaturase  n C180CoA   n C181CoA (DESAT18), EC 1.14.19.1
   H+ + NADPH + O2 + Stearoyl-CoA (n-C18:0CoA) → 2 H2O + NADP+ + Octadecenoyl-CoA (n-C18:1CoA)  (cytosol)
   Genes: WP_055519635.1

2. FAO10
   ATP + 9 CoA + 7 FAD + 8 H2O + 8 NAD+ + Octadecenoate (n-C18:1) → 9 Acetyl-CoA + AMP + 7 FADH2 + 8 H+ + 8 NADH + Diphosphate  (cytosol)
   Genes: WP_055513789.1 and WP_055520321.1 and WP_055520582.1 and WP_055520584.1

3. FAO11
   ATP + 8 CoA + 6 FAD + 7 H2O + Hexadecenoate (n-C16:1) + 7 NAD+ → 8 Acetyl-CoA + AMP + 6 FADH2 + 7 H+ + 7 NADH + Diphosphate  (cytosol)
   Genes: WP_055513789.1 and WP_055520321.1 and WP_055520582.1 and WP_055520584.1

4. Fatty acid oxidation (octadecanoate) (FAO3)
   ATP + 9 CoA + 8 FAD + 8 H2O + 8 NAD+ + Octadecanoate (n-C18:0) → 9 Acetyl-CoA + AMP + 8 FADH2 + 8 H+ + 8 NADH + Diphosphate  (cytosol)
   Genes: WP_055513789.1 and WP_055520321.1 and WP_055520582.1 and WP_055520584.1

5. Fatty acid synthase  n C140 (FAS140), EC 2.3.1.85
   Dodecanoate (n-C12:0) + 3 H+ + Malonyl-CoA + 2 NADPH → CO2 + CoA + H2O + 2 NADP+ + Tetradecanoate (n-C14:0)  (cytosol)
   Genes: WP_055507467.1

6. Fatty acid oxidation (tetradecanoate) (FAO1)
   ATP + 7 CoA + 6 FAD + 6 H2O + 6 NAD+ + Tetradecanoate (n-C14:0) → 7 Acetyl-CoA + AMP + 6 FADH2 + 6 H+ + 6 NADH + Diphosphate  (cytosol)
   Genes: WP_055513789.1 and WP_055520321.1 and WP_055520582.1 and WP_055520584.1

7. FAS200
   3 H+ + Malonyl-CoA + 2 NADPH + Octadecanoate (n-C18:0) → CO2 + CoA + H2O + 2 NADP+ + Arachidic acid  (cytosol)

8. PLCD
   H2O + Phosphatidyl 1D myo inositol → 1,2-Diacyl-sn-glycerol (dihexadecanoyl, n-C16:0) + H+ + 1D-myo-Inositol 1-phosphate  (cytosol)
   Genes: WP_055510807.1

9. PLIPA1E160, EC 3.1.1.32
   H2O + Phosphatidylethanolamine (dihexadecanoyl, n-C16:0) → 2-Acyl-sn-glycero-3-phosphoethanolamine (n-C16:0) + H+ + Hexadecanoate (n-C16:0)  (cytosol)

10. Fatty acid oxidation (n-C16:0) (FAO2)
   ATP + 8 CoA + 7 FAD + 7 H2O + Hexadecanoate (n-C16:0) + 7 NAD+ → 8 Acetyl-CoA + AMP + 7 FADH2 + 7 H+ + 7 NADH + Diphosphate  (cytosol)
   Genes: WP_055513789.1 and WP_055520321.1 and WP_055520582.1 and WP_055520584.1